MapMan bin: Protein homeostasis > proteolysis > serine-type peptidase activities > S8-class protease (subtilisin) families > protease (SBT2)
Species: Sorghum bicolor
Database: MapMan bin assignment (PLAZA 5.0)
Identifier: 19.4.2.1.2
Parent bin: Protein homeostasis > proteolysis > serine-type peptidase activities > S8-class protease (subtilisin) families

Genes assigned to this bin (4):
LOC8055933 LOC8063828 LOC8067783 LOC8072125
